MapMan bin: Phytohormone action > strigolactone > perception and signal transduction > signal transducer (MAX2)
Species: Quercus lobata
Database: MapMan bin assignment (PLAZA 5.0)
Identifier: 11.9.2.2
Parent bin: Phytohormone action > strigolactone > perception and signal transduction

Genes assigned to this bin (2):
- MAX2 (RNI-like superfamily protein)
- LOC115993023 (F-box/LRR-repeat MAX2 homolog A-like)
